A KEGG organism pathway
Organism: Notothenia coriiceps (black rockcod) (Eukaryotes > Animals > Fishes > other Teleostei)
Derived from the reference map by orthology, which does not show that the pathway is active here.

## Reaction sequence 1 (genes listed for only part of it)
(1) D-Ribulose 1,5-bisphosphate => 2-Phosphoglycolate + 3-Phospho-D-glycerate. Reaction R03140. No gene is listed for this step.
(2) 2-Phosphoglycolate => Glycolate. 2-Phosphoglycolate + H2O <=> Glycolate + Orthophosphate (R01334, EC 3.1.3.18). Catalysed by phosphoglycolate phosphatase: pgp (104957177).
(3) Glycolate + Oxygen <=> Glyoxylate + Hydrogen peroxide (R00475, EC 1.1.3.15). Catalysed by (S)-2-hydroxy-acid oxidase: 104956923, hao1 (104957628).
(4) Hydrogen peroxide => Oxygen. Reaction R00009. No gene is listed for this step.
(5) From the product of step 3: Glyoxylate + L-Glutamate => 2-Oxoglutarate + Glycine. Glycine + 2-Oxoglutarate <=> Glyoxylate + L-Glutamate (R00372, EC 2.6.1.44). Catalysed by alanine-glyoxylate transaminase / serine-glyoxylate transaminase / serine-pyruvate transaminase: agxtb (104957881), agxta (104941658).
  Alternative to step 5: Glyoxylate => Glycine. L-Alanine + Glyoxylate <=> Pyruvate + Glycine (R00369, EC 2.6.1.44). Catalysed by alanine-glyoxylate transaminase / serine-glyoxylate transaminase / serine-pyruvate transaminase: agxtb, agxta.
(6) Glycine => L-Serine. 5,10-Methylenetetrahydrofolate + Glycine + H2O <=> Tetrahydrofolate + L-Serine (R00945, EC 2.1.2.1). Catalysed by glycine hydroxymethyltransferase: 104966948, shmt1 (104959924), shmt2 (104950335).
(7) L-Serine + Glyoxylate <=> Hydroxypyruvate + Glycine (R00588, EC 2.6.1.45). Catalysed by alanine-glyoxylate transaminase / serine-glyoxylate transaminase / serine-pyruvate transaminase: agxtb, agxta.
(8) Hydroxypyruvate => D-Glycerate. D-Glycerate + NAD+ <=> Hydroxypyruvate + NADH + H+ (R01388, EC 1.1.1.81). Catalysed by glyoxylate/hydroxypyruvate reductase: grhpra (104945892), grhprb (104947241). Alternatively: D-Glycerate + NADP+ <=> Hydroxypyruvate + NADPH + H+ (R01392, EC 1.1.1.79, 1.1.1.81). Catalysed by glyoxylate/hydroxypyruvate reductase: grhpra, grhprb.
(9) D-Glycerate => 3-Phospho-D-glycerate. Reaction R01514. No gene is listed for this step.
(10) From the product of step 7: Glycine => Ammonia. Glycine + Tetrahydrofolate + NAD+ <=> 5,10-Methylenetetrahydrofolate + Ammonia + CO2 + NADH + H+ (R01221, EC 1.4.1.27). Catalysed by glycine cleavage system P protein (glycine dehydrogenase): gldc (104945678); glycine cleavage system T protein (aminomethyltransferase): amt (104966935); glycine cleavage system H protein: 104959204, gcshb (104962989).

## Reaction sequence 2 (genes listed for only part of it)
(1) Acetyl-CoA + Oxaloacetate <=> Citrate. Citrate + CoA <=> Acetyl-CoA + H2O + Oxaloacetate (R00351, EC 2.3.3.1). Catalysed by citrate synthase: cs (104957256).
(2) Citrate <=> cis-Aconitate. Citrate <=> cis-Aconitate + H2O (R01325, EC 4.2.1.3). Catalysed by aconitate hydratase: aco2 (104956181), aco1 (104961320).
(3) cis-Aconitate <=> Isocitrate. Isocitrate <=> cis-Aconitate + H2O (R01900, EC 4.2.1.3). Catalysed by aconitate hydratase: aco2, aco1.
(4) Isocitrate => Glyoxylate. Reaction R00479. No gene is listed for this step.
(5) Acetyl-CoA + Glyoxylate => (S)-Malate. Reaction R00472 or R00473 then R10612. No gene is listed for this step.
(6) (S)-Malate <=> Oxaloacetate. (S)-Malate + NAD+ <=> Oxaloacetate + NADH + H+ (R00342, EC 1.1.1.37). Catalysed by malate dehydrogenase: 104942739, mdh1 (104942001); malate dehydrogenase: mdh2 (104955197).

## Reaction sequence 3 (genes listed for only part of it)
(1) Propanoyl-CoA => (S)-Methylmalonyl-CoA. Reaction R01859. No gene is listed for this step.
(2) (S)-Methylmalonyl-CoA => (R)-Methylmalonyl-CoA. (R)-Methylmalonyl-CoA <=> (S)-Methylmalonyl-CoA (R02765, EC 5.1.99.1). Catalysed by methylmalonyl-CoA/ethylmalonyl-CoA epimerase: mcee (104944337).
(3) (R)-Methylmalonyl-CoA <=> Succinyl-CoA (R00833, EC 5.4.99.2). Catalysed by methylmalonyl-CoA mutase: mmut (104958546).

## Further reactions
  Acetyl-CoA => Acetoacetyl-CoA. 2 Acetyl-CoA <=> CoA + Acetoacetyl-CoA (R00238, EC 2.3.1.9). Catalysed by acetyl-CoA C-acetyltransferase: acat2 (104947003), acat1 (104950759).
  (2S)-Ethylmalonyl-CoA <=> (2R)-Ethylmalonyl-CoA (R09979, EC 5.1.99.1). Catalysed by methylmalonyl-CoA/ethylmalonyl-CoA epimerase: mcee.
  Glycolate <=> Glyoxylate. Glycolate + NADP+ <=> Glyoxylate + NADPH + H+ (R00465, EC 1.1.1.79). Catalysed by glyoxylate/hydroxypyruvate reductase: grhpra, grhprb.
  L-Glutamate => L-Glutamine. ATP + L-Glutamate + Ammonia <=> ADP + Orthophosphate + L-Glutamine (R00253, EC 6.3.1.2). Catalysed by glutamine synthetase: 104967135, 104948992, glula (104941255).
  Hydroxypyruvate <=> 2-Hydroxy-3-oxopropanoate (R01394, EC 5.3.1.22). Catalysed by hydroxypyruvate isomerase: hyi (104957923).
  D-Glycerate => 2-Phospho-D-glycerate. D-Glycerate + ATP <=> 2-Phospho-D-glycerate + ADP (R08572, EC 2.7.1.165). Catalysed by glycerate 2-kinase: glyctk (104951544).
  Acetate => Acetyl-CoA. ATP + Acetate + CoA <=> AMP + Diphosphate + Acetyl-CoA (R00235, EC 6.2.1.1). Catalysed by acetyl-CoA synthetase: acss1 (104951067), acss2 (104948566).
  4-Hydroxy-2-oxoglutarate <=> Pyruvate + Glyoxylate (R00470, EC 4.1.3.16). Catalysed by 4-hydroxy-2-oxoglutarate aldolase: hoga1 (104953008).
  N-Formylderivatives => Formate. L-Formylkynurenine + H2O <=> Formate + L-Kynurenine (R01959, EC 3.5.1.9). Catalysed by arylformamidase: afmid (104950181).

## Compounds on the reference map, across all species
Oxygen; CO2; Ammonia; Pyruvate; Acetyl-CoA; L-Glutamate; 2-Oxoglutarate; Hydrogen peroxide; Acetate; Oxaloacetate; Glycine; Succinate; Glyoxylate; Formate; L-Glutamine; L-Serine; Succinyl-CoA; Propanoyl-CoA; Glycerone phosphate; Butanoyl-CoA; (S)-Malate; Citrate; Glycolate; Hydroxypyruvate; 3-Phospho-D-glycerate; Oxalate; D-Glycerate; Glycolaldehyde; Isocitrate; Oxalyl-CoA; Acetoacetyl-CoA; cis-Aconitate; meso-Tartaric acid; 2-Phospho-D-glycerate; (S)-Methylmalonyl-CoA; Formyl-CoA; Crotonoyl-CoA; Pentanoyl-CoA; (R,R)-Tartaric acid; Dihydroxyfumarate; 2-Phosphoglycolate; 4-Hydroxy-2-oxoglutarate; 2-Hydroxy-3-oxopropanoate; D-Ribulose 1,5-bisphosphate; (R)-Methylmalonyl-CoA; Ethylene glycol; Mesaconate; 3-Ethylmalate; 3-Oxalomalate; 3-Propylmalate; Formyl phosphate; 2-Hydroxy-3-oxoadipate; 2-Hydroxy-3-oxosuccinate; trans-2,3-Epoxysuccinate; (R)-3-Hydroxybutanoyl-CoA; L-threo-3-Methylaspartate; L-Malyl-CoA; L-erythro-3-Methylmalyl-CoA; 2-Methylfumaryl-CoA; N-Formylderivatives; (2S)-Ethylmalonyl-CoA; (2S)-Methylsuccinyl-CoA; (2R)-Ethylmalonyl-CoA; D-Ribulose 1-phosphate

Name of this pathway: Glyoxylate and dicarboxylate metabolism - Notothenia coriiceps (black rockcod)
KEGG pathway ncc00630
Class: Metabolism > Carbohydrate metabolism

## Related pathways
  Glycolysis / Gluconeogenesis; Citrate cycle (TCA cycle); Pentose phosphate pathway; Ascorbate and aldarate metabolism; Fatty acid degradation; Purine metabolism; Alanine, aspartate and glutamate metabolism; Glycine, serine and threonine metabolism; Pyruvate metabolism; Vitamin B6 metabolism; Nitrogen metabolism
